A KEGG organism pathway
Organism: Aphelocoma coerulescens (scrub jay) (Eukaryotes > Animals > Birds > Passeriformes)
Genes are placed on KEGG's reference pathway by orthology. The organism may not use every step.
Only part of this genome's gene assignments is listed here.

[Genes]
* NGFR (138099353): tumor necrosis factor receptor superfamily member 16 [K02583]
* CHRNA1 (138112958): nicotinic acetylcholine receptor alpha-1 [K04803]
* NCAM1 (138098196): neural cell adhesion molecule [K06491]
* NCAM2 (138114491): neural cell adhesion molecule [K06491]
* 138098612: signaling lymphocytic activation molecule family member 1 [K06536]
* NECTIN4 (138101043): poliovirus receptor-related 4 [K06593]

The pathway described above: Virion - Ebolavirus, Lyssavirus and Morbillivirus - Aphelocoma coerulescens (scrub jay)
KEGG pathway acoe03265
Class: Genetic Information Processing > Information processing in viruses
